Organism: Cardamine hirsuta
Source: MapMan bin assignment (PLAZA 5.0)

Genes assigned to this bin (1):
- CARHR092190

MapMan bin: Lipid metabolism > lipid degradation > fatty acid degradation > glyoxylate cycle > acetate-malate shunt > peroxisomal acetyl-CoA synthetase (ACN/BZU)
Identifier: 5.7.3.6.6.1
Parent bin: Lipid metabolism > lipid degradation > fatty acid degradation > glyoxylate cycle > acetate-malate shunt
